Putative Transporters in Glycomyces harbinensis CGMCC 4 3516
Subsystem of EMBL GEMs Glycomyces harbinensis CGMCC 4 3516, a genome-scale metabolic model of Glycomyces harbinensis CGMCC 4 3516. It holds 3 reactions and 1 gene.
The model file names no subsystems; reactions are grouped by the subsystem or pathway that their identifiers have in BiGG, VMH, KEGG or MetaCyc, so a group may be only a fragment of its pathway.

1. D-glucarate transport via proton symport, reversible (GLCRt2r)
   D-Glucarate [extracellular space] + H+ [extracellular space] ⇌ D-Glucarate [cytosol] + H+ [cytosol]

2. 3-hydroxycinnamic acid transport via proton symport, reversible (HCINNMt2r)
   3-hydroxycinnamic acid [extracellular space] + H+ [extracellular space] ⇌ 3-hydroxycinnamic acid [cytosol] + H+ [cytosol]
   Genes: WP_091039517.1

3. 3-(3-hydroxyphenyl)propionate transport via proton symport, reversible (HPPPNt2r)
   3-(3-hydroxy-phenyl)propionate [extracellular space] + H+ [extracellular space] ⇌ 3-(3-hydroxy-phenyl)propionate [cytosol] + H+ [cytosol]
   Genes: WP_091039517.1